Coenzyme A biosynthesis in Pollutimonas harenae

Class: Cofactor biosynthesis. Proteins placed by automatic annotation (unreviewed entries).

Sub-pathway: CoA from (R)-pantothenate
Step 1 of 5: pantothenate kinase (EC 2.7.1.33). Genes: coaX (H0A62_01645, A0A853GZ08)
  (R)-pantothenate + ATP = (R)-4'-phosphopantothenate + ADP + H(+) [RHEA:16373]
Step 3 of 5: phosphopantothenoylcysteine decarboxylase (EC 4.1.1.36); phosphopantothenate--cysteine ligase (CTP) (EC 6.3.2.5). Genes: coaBC (H0A62_13790, A0A853H448)
  N-[(R)-4-phosphopantothenoyl]-L-cysteine + H(+) = (R)-4'-phosphopantetheine + CO2 [RHEA:16793]
  (R)-4'-phosphopantothenate + L-cysteine + CTP = N-[(R)-4-phosphopantothenoyl]-L-cysteine + CMP + diphosphate + H(+) [RHEA:19397]
Step 4 of 5: pantetheine-phosphate adenylyltransferase (EC 2.7.7.3). Genes: coaD (H0A62_00105, A0A853GW61)
  (R)-4'-phosphopantetheine + ATP + H(+) = 3'-dephospho-CoA + diphosphate [RHEA:19801]
Step 5 of 5: dephospho-CoA kinase (EC 2.7.1.24). Genes: coaE (H0A62_01100, A0A853GTS7)
  3'-dephospho-CoA + ATP = ADP + CoA + H(+) [RHEA:18245]
